Clusters of the STRING functional association network
Organism: Ixodes scapularis

Pyrimidine salvage, and Pyrimidine deoxyribonucleotide biosynthetic process: B7P697_IXOSC, B7P767_IXOSC, B7PE92_IXOSC, B7PHT7_IXOSC, B7PVR9_IXOSC, B7PY73_IXOSC, B7PYT7_IXOSC, B7Q0D8_IXOSC, B7Q214_IXOSC, B7Q5D7_IXOSC, B7Q668_IXOSC, B7QFC4_IXOSC, B7QLC8_IXOSC, B7QLW4_IXOSC, B7QMU1_IXOSC, B7QN91_IXOSC
2-deoxyribonucleotide biosynthetic process, and AMP transport: B7P697_IXOSC, B7PE92_IXOSC, B7PY73_IXOSC, B7PYT7_IXOSC, B7Q0D8_IXOSC, B7Q5D7_IXOSC, B7Q668_IXOSC, B7QLC8_IXOSC, B7QMU1_IXOSC, B7QN91_IXOSC
Deoxyribonucleoside monophosphate biosynthetic process: B7PE92_IXOSC, B7Q0D8_IXOSC, B7QLC8_IXOSC, B7QMU1_IXOSC, B7QN91_IXOSC
Pyrimidine salvage: B7P767_IXOSC, B7PHT7_IXOSC, B7PVR9_IXOSC, B7Q214_IXOSC, B7QFC4_IXOSC, B7QLW4_IXOSC
5-Nucleotidase/apyrase, and Nucleoside catabolic process: B7P7E7_IXOSC, B7P7N0_IXOSC, B7P7V4_IXOSC, B7PDU2_IXOSC, B7PHI4_IXOSC, B7PIA8_IXOSC, B7PJY3_IXOSC, B7PLC4_IXOSC, B7PLG5_IXOSC, B7PM14_IXOSC, B7PTA6_IXOSC, B7PXR7_IXOSC, B7PXV7_IXOSC, B7Q2N4_IXOSC, B7Q732_IXOSC, B7Q7L0_IXOSC, B7Q7Z3_IXOSC, B7QDH9_IXOSC, B7QE50_IXOSC, B7QF15_IXOSC, B7QI37_IXOSC, B7QKF1_IXOSC, B7QKN7_IXOSC, B7QL19_IXOSC, B7QMP3_IXOSC
Nucleoside metabolic process, and 5-Nucleotidase/apyrase: B7P7E7_IXOSC, B7P7V4_IXOSC, B7PDU2_IXOSC, B7PIA8_IXOSC, B7PJY3_IXOSC, B7PLG5_IXOSC, B7PM14_IXOSC, B7PTA6_IXOSC, B7PXR7_IXOSC, B7PXV7_IXOSC, B7Q2N4_IXOSC, B7Q7L0_IXOSC, B7Q7Z3_IXOSC, B7QE50_IXOSC, B7QF15_IXOSC, B7QI37_IXOSC, B7QKF1_IXOSC, B7QKN7_IXOSC, B7QL19_IXOSC, B7QMP3_IXOSC
Mixed, incl. Nucleoside catabolic process, and IMP salvage: B7P7E7_IXOSC, B7PIA8_IXOSC, B7PJY3_IXOSC, B7PLG5_IXOSC, B7PM14_IXOSC, B7PTA6_IXOSC, B7PXR7_IXOSC, B7PXV7_IXOSC, B7Q2N4_IXOSC, B7Q7L0_IXOSC, B7QF15_IXOSC, B7QI37_IXOSC, B7QKN7_IXOSC, B7QL19_IXOSC, B7QMP3_IXOSC
Inosine/uridine-preferring nucleoside hydrolase domain, and Purine salvage: B7P7E7_IXOSC, B7PIA8_IXOSC, B7PJY3_IXOSC, B7PM14_IXOSC, B7PXV7_IXOSC, B7Q2N4_IXOSC, B7Q7L0_IXOSC, B7QF15_IXOSC, B7QKN7_IXOSC, B7QMP3_IXOSC
Purine salvage: B7P7E7_IXOSC, B7PIA8_IXOSC, B7PJY3_IXOSC, B7PXV7_IXOSC, B7QMP3_IXOSC
Response to carbon dioxide, and Nucleotidase activity: B7P1T4_IXOSC, B7PFZ4_IXOSC, B7PJW7_IXOSC, B7PMZ4_IXOSC, B7PRE5_IXOSC, B7PUA9_IXOSC, B7PUT8_IXOSC, B7PXK0_IXOSC, B7Q1E0_IXOSC, B7Q566_IXOSC
Response to carbon dioxide, and Nucleotidase activity: B7P1T4_IXOSC, B7PFZ4_IXOSC, B7PMZ4_IXOSC, B7PUA9_IXOSC, B7PUT8_IXOSC
Mixed, incl. Prosthetic group metabolic process, and De novo pyrimidine nucleobase biosynthetic process: B7P664_IXOSC, B7PDV2_IXOSC, B7PDW7_IXOSC, B7PDW8_IXOSC, B7PFI1_IXOSC, B7PGC4_IXOSC, B7PGK1_IXOSC, B7PGM8_IXOSC, B7PK61_IXOSC, B7PNL6_IXOSC, B7PQD9_IXOSC, B7PSY8_IXOSC, B7PSY9_IXOSC, B7PUE2_IXOSC, B7PWB1_IXOSC, B7PXW4_IXOSC, B7Q0V2_IXOSC, B7Q3T4_IXOSC, B7Q3T5_IXOSC, B7Q4D9_IXOSC, B7Q4E2_IXOSC, B7Q4Q5_IXOSC, B7Q581_IXOSC, B7Q5H6_IXOSC, B7Q7N3_IXOSC, B7Q9Q8_IXOSC, B7QBB3_IXOSC, B7QBB4_IXOSC, B7QCB3_IXOSC, B7QFH8_IXOSC, B7QG32_IXOSC, B7QG52_IXOSC, B7QGD6_IXOSC, B7QHU4_IXOSC, B7QJE1_IXOSC, B7QJE2_IXOSC, B7QK69_IXOSC, B7QMC1_IXOSC, B7QNK7_IXOSC
Mixed, incl. De novo pyrimidine nucleobase biosynthetic process, and L-ascorbic acid transmembrane transport: B7PDV2_IXOSC, B7PGC4_IXOSC, B7PGK1_IXOSC, B7PGM8_IXOSC, B7PK61_IXOSC, B7PNL6_IXOSC, B7PQD9_IXOSC, B7PUE2_IXOSC, B7PWB1_IXOSC, B7PXW4_IXOSC, B7Q0V2_IXOSC, B7Q4Q5_IXOSC, B7Q581_IXOSC, B7Q5H6_IXOSC, B7Q9Q8_IXOSC, B7QBB3_IXOSC, B7QBB4_IXOSC, B7QCB3_IXOSC, B7QG32_IXOSC, B7QG52_IXOSC, B7QJE1_IXOSC, B7QJE2_IXOSC, B7QMC1_IXOSC, B7QNK7_IXOSC
L-ascorbic acid transmembrane transport, and Pyrimidine biosynthesis: B7PGC4_IXOSC, B7PGK1_IXOSC, B7PK61_IXOSC, B7PNL6_IXOSC, B7PQD9_IXOSC, B7PWB1_IXOSC, B7PXW4_IXOSC, B7Q4Q5_IXOSC, B7Q581_IXOSC, B7QBB3_IXOSC, B7QBB4_IXOSC, B7QG32_IXOSC, B7QG52_IXOSC, B7QJE1_IXOSC, B7QJE2_IXOSC
Pyrimidine biosynthesis, and Nucleobase catabolic process: B7PGC4_IXOSC, B7PK61_IXOSC, B7PNL6_IXOSC, B7PQD9_IXOSC, B7PWB1_IXOSC, B7PXW4_IXOSC, B7Q4Q5_IXOSC, B7Q581_IXOSC, B7QG32_IXOSC, B7QG52_IXOSC
Pyrimidine biosynthesis, and Thymine metabolic process: B7PNL6_IXOSC, B7PQD9_IXOSC, B7PWB1_IXOSC, B7Q4Q5_IXOSC, B7QG52_IXOSC
Cytochrome b5-like heme/steroid binding domain, and MOSC domain: B7PGM8_IXOSC, B7Q9Q8_IXOSC, B7QCB3_IXOSC, B7QMC1_IXOSC, B7QNK7_IXOSC
Prosthetic group metabolic process: B7P664_IXOSC, B7PDW7_IXOSC, B7PDW8_IXOSC, B7PFI1_IXOSC, B7Q3T4_IXOSC, B7Q3T5_IXOSC, B7Q4E2_IXOSC, B7Q7N3_IXOSC, B7QFH8_IXOSC, B7QGD6_IXOSC, B7QHU4_IXOSC
Molybdenum cofactor biosynthesis: B7PDW7_IXOSC, B7PDW8_IXOSC, B7PFI1_IXOSC, B7Q3T4_IXOSC, B7Q4E2_IXOSC, B7Q7N3_IXOSC
Nicotinate and nicotinamide metabolism, and Oxoprolinase family: B7P2M0_IXOSC, B7P7S2_IXOSC, B7PBF5_IXOSC, B7PCD1_IXOSC, B7PCT2_IXOSC, B7PE12_IXOSC, B7PFB3_IXOSC, B7PHC3_IXOSC, B7PJF6_IXOSC, B7PKF6_IXOSC, B7PPP0_IXOSC, B7PRU6_IXOSC, B7PS37_IXOSC, B7PSA6_IXOSC, B7PTY5_IXOSC, B7PTZ4_IXOSC, B7PXL1_IXOSC, B7Q2W6_IXOSC, B7Q4P8_IXOSC, B7Q5D9_IXOSC, B7Q669_IXOSC, B7Q994_IXOSC, B7QB13_IXOSC, B7QCE1_IXOSC, B7QDE2_IXOSC, B7QIV8_IXOSC, B7QJK7_IXOSC, B7QK39_IXOSC, B7QKH3_IXOSC, B7QMG8_IXOSC
Nicotinate and nicotinamide metabolism: B7P2M0_IXOSC, B7PCD1_IXOSC, B7PCT2_IXOSC, B7PFB3_IXOSC, B7PJF6_IXOSC, B7PKF6_IXOSC, B7PPP0_IXOSC, B7PRU6_IXOSC, B7PS37_IXOSC, B7PSA6_IXOSC, B7PTY5_IXOSC, B7PTZ4_IXOSC, B7Q4P8_IXOSC, B7Q5D9_IXOSC, B7Q994_IXOSC, B7QB13_IXOSC, B7QCE1_IXOSC, B7QDE2_IXOSC, B7QIV8_IXOSC, B7QJK7_IXOSC, B7QK39_IXOSC, B7QKH3_IXOSC
Nicotinate and nicotinamide metabolism: B7P2M0_IXOSC, B7PCD1_IXOSC, B7PJF6_IXOSC, B7PKF6_IXOSC, B7PPP0_IXOSC, B7PSA6_IXOSC, B7PTY5_IXOSC, B7PTZ4_IXOSC, B7Q4P8_IXOSC, B7Q5D9_IXOSC, B7Q994_IXOSC, B7QB13_IXOSC, B7QDE2_IXOSC, B7QIV8_IXOSC, B7QJK7_IXOSC, B7QK39_IXOSC
ATP-NAD kinase N-terminal domain, and rDNA heterochromatin: B7P2M0_IXOSC, B7PCD1_IXOSC, B7PKF6_IXOSC, B7PTZ4_IXOSC, B7QDE2_IXOSC
NAD biosynthetic process: B7PJF6_IXOSC, B7PPP0_IXOSC, B7PSA6_IXOSC, B7PTY5_IXOSC, B7Q4P8_IXOSC, B7QB13_IXOSC
Oxoprolinase family, and Isochorismatase-like superfamily: B7P7S2_IXOSC, B7PBF5_IXOSC, B7PE12_IXOSC, B7PXL1_IXOSC, B7Q669_IXOSC
Cobalamin (Cbl) metabolism, and NOSIP mediated eNOS trafficking: B7P3Q7_IXOSC, B7PAI5_IXOSC, B7PD90_IXOSC, B7PF37_IXOSC, B7PFR6_IXOSC, B7PGS0_IXOSC, B7PNH9_IXOSC, B7PUW4_IXOSC, B7PW32_IXOSC, B7Q1G1_IXOSC, B7Q1Z6_IXOSC, B7QIN4_IXOSC
Cobalamin (Cbl) metabolism, and LMBR1-like membrane protein: B7PD90_IXOSC, B7PF37_IXOSC, B7PNH9_IXOSC, B7PUW4_IXOSC, B7PW32_IXOSC, B7Q1G1_IXOSC, B7Q1Z6_IXOSC
Mixed, incl. Iron-sulfur cluster assembly, and Heme biosynthesis: B7P0N8_IXOSC, B7P172_IXOSC, B7P1I6_IXOSC, B7P202_IXOSC, B7P370_IXOSC, B7P4R7_IXOSC, B7P663_IXOSC, B7P6B6_IXOSC, B7P6C0_IXOSC, B7P7L3_IXOSC, B7P807_IXOSC, B7PAW1_IXOSC, B7PAW2_IXOSC, B7PB42_IXOSC, B7PBB4_IXOSC, B7PC56_IXOSC, B7PCR8_IXOSC, B7PDY1_IXOSC, B7PEE4_IXOSC, B7PEK0_IXOSC, B7PEZ3_IXOSC, B7PFK4_IXOSC, B7PGB2_IXOSC, B7PJK7_IXOSC, B7PKA0_IXOSC, B7PLX5_IXOSC, B7PNC0_IXOSC, ISCW019144, B7PR51_IXOSC, B7PXS9_IXOSC, B7PXT1_IXOSC, B7Q0G0_IXOSC, B7Q688_IXOSC, B7Q697_IXOSC, B7Q8Y9_IXOSC, B7Q9Y3_IXOSC, B7Q9Z2_IXOSC, B7QAJ3_IXOSC, B7QD00_IXOSC, B7QE58_IXOSC, B7QHT8_IXOSC, B7QHZ9_IXOSC, B7QIR4_IXOSC, B7QJ19_IXOSC, B7QJ20_IXOSC, ISCW023049, B7QM11_IXOSC, B7QNR6_IXOSC, B7QNT8_IXOSC
Iron-sulfur cluster assembly, and Protein lipoylation: B7P172_IXOSC, B7P1I6_IXOSC, B7P663_IXOSC, B7P6B6_IXOSC, B7P6C0_IXOSC, B7P7L3_IXOSC, B7P807_IXOSC, B7PAW1_IXOSC, B7PB42_IXOSC, B7PBB4_IXOSC, B7PC56_IXOSC, B7PCR8_IXOSC, B7PDY1_IXOSC, B7PEE4_IXOSC, B7PEZ3_IXOSC, B7PFK4_IXOSC, B7PGB2_IXOSC, B7PKA0_IXOSC, B7PLX5_IXOSC, ISCW019144, B7PR51_IXOSC, B7PXT1_IXOSC, B7Q0G0_IXOSC, B7Q688_IXOSC, B7Q697_IXOSC, B7QAJ3_IXOSC, B7QD00_IXOSC, B7QE58_IXOSC, B7QHZ9_IXOSC, B7QIR4_IXOSC, ISCW023049, B7QM11_IXOSC, B7QNR6_IXOSC, B7QNT8_IXOSC
Iron-sulfur cluster assembly, and Glutaredoxin, PICOT-like: B7P172_IXOSC, B7P1I6_IXOSC, B7P663_IXOSC, B7P6B6_IXOSC, B7P7L3_IXOSC, B7PAW1_IXOSC, B7PB42_IXOSC, B7PBB4_IXOSC, B7PCR8_IXOSC, B7PEE4_IXOSC, B7PEZ3_IXOSC, B7PFK4_IXOSC, B7PGB2_IXOSC, B7PLX5_IXOSC, ISCW019144, B7PXT1_IXOSC, B7Q0G0_IXOSC, B7Q688_IXOSC, B7QAJ3_IXOSC, B7QD00_IXOSC, B7QE58_IXOSC, B7QHZ9_IXOSC, B7QIR4_IXOSC, ISCW023049, B7QM11_IXOSC, B7QNT8_IXOSC
Mitochondrial iron-sulfur cluster biogenesis, and NFU1-like: B7P172_IXOSC, B7P663_IXOSC, B7PBB4_IXOSC, B7PEE4_IXOSC, B7PFK4_IXOSC, B7PGB2_IXOSC, B7PLX5_IXOSC, B7PXT1_IXOSC, B7QAJ3_IXOSC, B7QD00_IXOSC, B7QE58_IXOSC, B7QM11_IXOSC, B7QNT8_IXOSC
Mitochondrial iron-sulfur cluster biogenesis: B7PBB4_IXOSC, B7PFK4_IXOSC, B7PGB2_IXOSC, B7QAJ3_IXOSC, B7QD00_IXOSC, B7QM11_IXOSC, B7QNT8_IXOSC
CIA complex, and Mrp, conserved site: B7P1I6_IXOSC, B7PAW1_IXOSC, B7PB42_IXOSC, B7PCR8_IXOSC, B7PEZ3_IXOSC, ISCW019144, B7Q0G0_IXOSC, B7Q688_IXOSC, B7QHZ9_IXOSC, B7QIR4_IXOSC, ISCW023049
CIA complex: B7PAW1_IXOSC, B7PB42_IXOSC, B7PEZ3_IXOSC, B7QIR4_IXOSC, ISCW023049
Lipoic acid metabolism, and Zinc-binding dehydrogenase: B7P6C0_IXOSC, B7P807_IXOSC, B7PDY1_IXOSC, B7PR51_IXOSC, B7Q697_IXOSC, B7QNR6_IXOSC
Heme biosynthesis, and Iron ion transmembrane transport: B7P0N8_IXOSC, B7P370_IXOSC, B7P4R7_IXOSC, B7PJK7_IXOSC, B7PNC0_IXOSC, B7PXS9_IXOSC, B7Q8Y9_IXOSC, B7Q9Y3_IXOSC, B7Q9Z2_IXOSC, B7QHT8_IXOSC, B7QJ19_IXOSC, B7QJ20_IXOSC
Protoporphyrinogen IX biosynthetic process, and Porphyrin biosynthesis: B7P370_IXOSC, B7PNC0_IXOSC, B7PXS9_IXOSC, B7Q9Z2_IXOSC, B7QJ19_IXOSC, B7QJ20_IXOSC
Spliceosomal snRNP complex, and mRNA Splicing - Minor Pathway: B7P2Q0_IXOSC, B7P3E8_IXOSC, B7P3I4_IXOSC, B7P3Q3_IXOSC, B7P4G8_IXOSC, B7P5B3_IXOSC, B7P5K2_IXOSC, B7P8E0_IXOSC, B7P8T6_IXOSC, B7PC47_IXOSC, B7PCC5_IXOSC, B7PD40_IXOSC, B7PDC4_IXOSC, B7PDN9_IXOSC, B7PDP0_IXOSC, B7PER2_IXOSC, B7PHC6_IXOSC, B7PHP4_IXOSC, B7PI72_IXOSC, B7PL00_IXOSC, B7PLA0_IXOSC, B7PN12_IXOSC, B7PPS6_IXOSC, B7PQ08_IXOSC, B7PQB9_IXOSC, B7PRX9_IXOSC, B7PSA5_IXOSC, B7PTI1_IXOSC, B7PWB9_IXOSC, B7PXI3_IXOSC, B7PYZ7_IXOSC, B7PZV0_IXOSC, B7Q058_IXOSC, B7Q0K9_IXOSC, ISCW020627, B7Q3Z6_IXOSC, B7Q4Q2_IXOSC, B7Q5A4_IXOSC, B7Q5F5_IXOSC, B7Q5H5_IXOSC, B7Q665_IXOSC, B7Q6R7_IXOSC, B7QB61_IXOSC, B7QBY1_IXOSC, B7QBZ1_IXOSC, B7QEK0_IXOSC, B7QEV8_IXOSC, B7QF41_IXOSC, B7QFR1_IXOSC, B7QFS8_IXOSC, B7QFU9_IXOSC, B7QGS3_IXOSC, B7QHE3_IXOSC, B7QIF0_IXOSC, B7QJ55_IXOSC, B7QJT1_IXOSC, B7QKW6_IXOSC, B7QLK2_IXOSC
Spliceosomal snRNP complex, and Microfibrillar-associated protein 1: B7P2Q0_IXOSC, B7P3E8_IXOSC, B7P3I4_IXOSC, B7P3Q3_IXOSC, B7P4G8_IXOSC, B7P5B3_IXOSC, B7P8E0_IXOSC, B7P8T6_IXOSC, B7PCC5_IXOSC, B7PD40_IXOSC, B7PDC4_IXOSC, B7PDN9_IXOSC, B7PDP0_IXOSC, B7PER2_IXOSC, B7PHC6_IXOSC, B7PHP4_IXOSC, B7PI72_IXOSC, B7PL00_IXOSC, B7PLA0_IXOSC, B7PN12_IXOSC, B7PPS6_IXOSC, B7PQ08_IXOSC, B7PQB9_IXOSC, B7PRX9_IXOSC, B7PSA5_IXOSC, B7PTI1_IXOSC, B7PWB9_IXOSC, B7PXI3_IXOSC, B7PYZ7_IXOSC, B7PZV0_IXOSC, B7Q058_IXOSC, B7Q0K9_IXOSC, ISCW020627, B7Q4Q2_IXOSC, B7Q5A4_IXOSC, B7Q5F5_IXOSC, B7Q5H5_IXOSC, B7Q665_IXOSC, B7Q6R7_IXOSC, B7QB61_IXOSC, B7QBZ1_IXOSC, B7QEK0_IXOSC, B7QEV8_IXOSC, B7QF41_IXOSC, B7QFR1_IXOSC, B7QFS8_IXOSC, B7QFU9_IXOSC, B7QGS3_IXOSC, B7QIF0_IXOSC, B7QJ55_IXOSC, B7QJT1_IXOSC, B7QKW6_IXOSC, B7QLK2_IXOSC
Spliceosomal snRNP complex, and Regulation of defense response to virus: B7P2Q0_IXOSC, B7P3E8_IXOSC, B7P3I4_IXOSC, B7P4G8_IXOSC, B7P5B3_IXOSC, B7P8T6_IXOSC, B7PCC5_IXOSC, B7PD40_IXOSC, B7PDC4_IXOSC, B7PER2_IXOSC, B7PHC6_IXOSC, B7PHP4_IXOSC, B7PL00_IXOSC, B7PLA0_IXOSC, B7PPS6_IXOSC, B7PQ08_IXOSC, B7PQB9_IXOSC, B7PRX9_IXOSC, B7PSA5_IXOSC, B7PTI1_IXOSC, B7PWB9_IXOSC, B7PXI3_IXOSC, B7PYZ7_IXOSC, B7PZV0_IXOSC, B7Q058_IXOSC, ISCW020627, B7Q4Q2_IXOSC, B7Q5F5_IXOSC, B7Q5H5_IXOSC, B7Q665_IXOSC, B7Q6R7_IXOSC, B7QB61_IXOSC, B7QEK0_IXOSC, B7QEV8_IXOSC, B7QF41_IXOSC, B7QFR1_IXOSC, B7QFU9_IXOSC, B7QGS3_IXOSC, B7QIF0_IXOSC, B7QJ55_IXOSC, B7QJT1_IXOSC, B7QLK2_IXOSC
